Chromatin organisation > post-translational histone modification > PRC1 bifunctional histone ubiquitination and methylation reader complex > associated factors
Panicum hallii, MapMan bin assignment (PLAZA 5.0)

Identifier: 12.3.6.2
Parent bin: Chromatin organisation > post-translational histone modification > PRC1 bifunctional histone ubiquitination and methylation reader complex
Child terms with annotated genes: Chromatin organisation > post-translational histone modification > PRC1 bifunctional histone ubiquitination and methylation reader complex > associated factors > methylation reader (SHL/EBS) (3); Chromatin organisation > post-translational histone modification > PRC1 bifunctional histone ubiquitination and methylation reader complex > associated factors > methylation reader (Alfin) (13); Chromatin organisation > post-translational histone modification > PRC1 bifunctional histone ubiquitination and methylation reader complex > associated factors > regulatory protein (VAL) (2)

Chromatin organisation > post-translational histone modification > PRC1 bifunctional histone ubiquitination and methylation reader complex > associated factors > methylation reader (SHL/EBS) (3):
Pahal.6G201500, Pahal.2G254100, Pahal.2G055900

Chromatin organisation > post-translational histone modification > PRC1 bifunctional histone ubiquitination and methylation reader complex > associated factors > methylation reader (Alfin) (13):
Pahal.1G272200, Pahal.2G084300, Pahal.2G443200, Pahal.3G058500, Pahal.3G131300, Pahal.3G276400, Pahal.3G308000, Pahal.3G308100, Pahal.5G064000, Pahal.5G482200, Pahal.7G164000, Pahal.8G069100, Pahal.9G033500

Chromatin organisation > post-translational histone modification > PRC1 bifunctional histone ubiquitination and methylation reader complex > associated factors > regulatory protein (VAL) (2):
Pahal.2G410700 Pahal.2G489000
